# Cellular respiration > glycolysis > cytosolic glycolysis > phosphoglycerate mutase

Organism: Selaginella moellendorffii
Source: MapMan bin assignment (PLAZA 5.0)

Genes assigned to this bin (2):
- SMO118G0154
- SMO367G0471

Identifier: 2.1.1.6
Parent bin: Cellular respiration > glycolysis > cytosolic glycolysis
